# Histidine metabolism - Candida dubliniensis
KEGG pathway cdu00340
Organism: Candida dubliniensis (Eukaryotes > Fungi > Ascomycetes > Pichiomycetes)
The steps and any description are KEGG's general ones. This genome's genes are matched to them by orthology.
Class: Metabolism > Amino acid metabolism

## Histidine biosynthesis, PRPP => histidine (module M00026, complete in this genome)
Step 1: 5-Phospho-alpha-D-ribose 1-diphosphate <=> 1-(5-Phospho-D-ribosyl)-ATP. 1-(5-Phospho-D-ribosyl)-ATP + Diphosphate <=> ATP + 5-Phospho-alpha-D-ribose 1-diphosphate (R01071, EC 2.4.2.17). Catalysed by ATP phosphoribosyltransferase: HIS1 (CD36_54920).
Step 2: 1-(5-Phospho-D-ribosyl)-ATP => Phosphoribosyl-AMP. 1-(5-Phospho-D-ribosyl)-ATP + H2O <=> Phosphoribosyl-AMP + Diphosphate (R04035, EC 3.6.1.31). Catalysed by phosphoribosyl-ATP pyrophosphohydrolase / phosphoribosyl-AMP cyclohydrolase / histidinol dehydrogenase: HIS4 (CD36_40210).
Step 3: Phosphoribosyl-AMP => 5-(5-Phospho-D-ribosylaminoformimino)-1-(5-phosphoribosyl)-imidazole-4-carboxamide. Phosphoribosyl-AMP + H2O <=> 5-(5-Phospho-D-ribosylaminoformimino)-1-(5-phosphoribosyl)-imidazole-4-carboxamide (R04037, EC 3.5.4.19). Catalysed by phosphoribosyl-ATP pyrophosphohydrolase / phosphoribosyl-AMP cyclohydrolase / histidinol dehydrogenase: HIS4.
Step 4: 5-(5-Phospho-D-ribosylaminoformimino)-1-(5-phosphoribosyl)-imidazole-4-carboxamide <=> N-(5'-Phospho-D-1'-ribulosylformimino)-5-amino-1-(5''-phospho-D-ribosyl)-4-imidazolecarboxamide (R04640, EC 5.3.1.16). Catalysed by phosphoribosylformimino-5-aminoimidazole carboxamide ribotide isomerase: CD36_45250.
Step 5: N-(5'-Phospho-D-1'-ribulosylformimino)-5-amino-1-(5''-phospho-D-ribosyl)-4-imidazolecarboxamide => D-erythro-1-(Imidazol-4-yl)glycerol 3-phosphate. N-(5'-Phospho-D-1'-ribulosylformimino)-5-amino-1-(5''-phospho-D-ribosyl)-4-imidazolecarboxamide + L-Glutamine <=> D-erythro-1-(Imidazol-4-yl)glycerol 3-phosphate + 1-(5'-Phosphoribosyl)-5-amino-4-imidazolecarboxamide + L-Glutamate (R04558, EC 4.3.2.10). Catalysed by imidazole glycerol-phosphate synthase: HIS7 (CD36_73390).
Step 6: D-erythro-1-(Imidazol-4-yl)glycerol 3-phosphate => 3-(Imidazol-4-yl)-2-oxopropyl phosphate. D-erythro-1-(Imidazol-4-yl)glycerol 3-phosphate <=> 3-(Imidazol-4-yl)-2-oxopropyl phosphate + H2O (R03457, EC 4.2.1.19). Catalysed by imidazoleglycerol-phosphate dehydratase: CD36_19370.
Step 7: 3-(Imidazol-4-yl)-2-oxopropyl phosphate <=> L-Histidinol phosphate. L-Histidinol phosphate + 2-Oxoglutarate <=> 3-(Imidazol-4-yl)-2-oxopropyl phosphate + L-Glutamate (R03243, EC 2.6.1.9). Catalysed by histidinol-phosphate aminotransferase: HIS5 (CD36_40700).
Step 8: L-Histidinol phosphate => L-Histidinol. L-Histidinol phosphate + H2O <=> L-Histidinol + Orthophosphate (R03013, EC 3.1.3.15). Catalysed by histidinol-phosphatase (PHP family): CD36_73290.
Step 9: L-Histidinol => L-Histidinal. L-Histidinol + NAD+ <=> L-Histidinal + NADH + H+ (R03012, EC 1.1.1.23). Catalysed by phosphoribosyl-ATP pyrophosphohydrolase / phosphoribosyl-AMP cyclohydrolase / histidinol dehydrogenase: HIS4.
Step 10: L-Histidinal => L-Histidine. L-Histidinal + H2O + NAD+ <=> L-Histidine + NADH + H+ (R01163, EC 1.1.1.23). Catalysed by phosphoribosyl-ATP pyrophosphohydrolase / phosphoribosyl-AMP cyclohydrolase / histidinol dehydrogenase: HIS4.

## Further reactions
S-(Hercyn-2-yl)-L-cysteine S-oxide => Ergothioneine. S-(Hercyn-2-yl)-L-cysteine S-oxide + Reduced acceptor <=> Ergothioneine + Pyruvate + Ammonia + Acceptor (R11023, EC 4.4.1.36). Catalysed by hercynylcysteine S-oxide lyase: CD36_02770.
Imidazole-4-acetaldehyde => Imidazole-4-acetate. Imidazole-4-acetaldehyde + NAD+ + H2O <=> Imidazole-4-acetate + NADH + H+ (R04065, EC 1.2.1.3). Catalysed by aldehyde dehydrogenase (NAD+): CD36_17740, CD36_71830, CD36_30260, CD36_00340.
Carnosine => beta-Alanyl-N(pi)-methyl-L-histidine. S-Adenosyl-L-methionine + Carnosine <=> S-Adenosyl-L-homocysteine + beta-Alanyl-N(pi)-methyl-L-histidine (R02144, EC 2.1.1.22). Catalysed by carnosine N-methyltransferase: CD36_33670.

## Modules complete in this genome
Histidine biosynthesis, PRPP => histidine (M00026)
